Protein modification > phosphorylation > TKL protein kinase superfamily > receptor-like protein kinase (RLCK-XV)
Populus trichocarpa, MapMan bin assignment (PLAZA 5.0)

Identifier: 18.4.1.44
Parent bin: Protein modification > phosphorylation > TKL protein kinase superfamily

Genes assigned to this bin (5):
- LOC18100538 (PTI1-like tyrosine-protein kinase At3g15890)
- LOC7454459 (PTI1-like tyrosine-protein kinase At3g15890)
- LOC7473028 (PTI1-like tyrosine-protein kinase At3g15890)
- LOC7475672 (PTI1-like tyrosine-protein kinase At3g15890)
- LOC7482160 (PTI1-like tyrosine-protein kinase At3g15890)
